Protein neddylation in Fusarium mundagurra

Class: Protein modification. Proteins placed by automatic annotation (unreviewed entries).

Other members. Genes: FMUND_7898 (A0A8H5YJU3), FMUND_10183 (A0A8H6DA62)
